Regulon: Scf00163.g11165 targets
Species: Utricularia gibba
Database: PlantRegMap
Method: promoter scan with the factor's binding motif, no further support

Genes with the motif in their promoter (511):
ctg10988.g26695, ctg16022.g27107, ctg16166.g27111, ctg16311.g27121, ctg16505.g27138, ctg16505.g27139, ctg17771.g27223, ctg17771.g27224, ctg17797.g27229, ctg18469.g27269, ctg19581.g27339, ctg23920.g27534, Scf00001.g153, Scf00001.g161, Scf00001.g204, Scf00001.g205, Scf00001.g345, Scf00001.g374, Scf00001.g42, Scf00001.g91, Scf00002.g481, Scf00002.g482, Scf00002.g525, Scf00003.g587, Scf00003.g604,
Scf00003.g635, Scf00004.g768, Scf00004.g824, Scf00004.g898, Scf00004.g899, Scf00005.g1057, Scf00006.g1112, Scf00006.g1113, Scf00006.g1195, Scf00006.g1196, Scf00007.g1219, Scf00007.g1236, Scf00007.g1274, Scf00007.g1285, Scf00008.g1357, Scf00008.g1358, Scf00008.g1420, Scf00008.g1421, Scf00008.g1473, Scf00009.g1545, Scf00010.g1615, Scf00010.g1650, Scf00010.g1708, Scf00012.g1925, Scf00012.g1926,
Scf00013.g2007, Scf00014.g2083, Scf00014.g2093, Scf00014.g2137, Scf00014.g2138, Scf00016.g2381, Scf00017.g2445, Scf00017.g2446, Scf00017.g2454, Scf00017.g2481, Scf00018.g2538, Scf00018.g2539, Scf00018.g2584, Scf00018.g2593, Scf00018.g2604, Scf00019.g2650, Scf00020.g2791, Scf00020.g2804, Scf00021.g2916, Scf00023.g3074, Scf00023.g3075, Scf00023.g3097, Scf00023.g3102, Scf00024.g3185, Scf00024.g3199,
Scf00024.g3200, Scf00024.g3221, Scf00024.g3227, Scf00024.g3228, Scf00025.g3269, Scf00025.g3293, Scf00025.g3311, Scf00026.g3355, Scf00027.g3430, Scf00028.g3581, Scf00028.g3582, Scf00030.g3759, Scf00030.g3824, Scf00031.g3846, Scf00032.g3974, Scf00032.g3986, Scf00033.g4034, Scf00033.g4052, Scf00033.g4069, Scf00033.g4091, Scf00033.g4102, Scf00033.g4103, Scf00034.g4176, Scf00034.g4188, Scf00035.g4238,
Scf00036.g4302, Scf00036.g4315, Scf00037.g4397, Scf00037.g4424, Scf00038.g4471, Scf00038.g4507, Scf00038.g4517, Scf00039.g4572, Scf00039.g4573, Scf00039.g4585, Scf00039.g4595, Scf00040.g4642, Scf00041.g4710, Scf00041.g4764, Scf00041.g4780, Scf00043.g4895, Scf00044.g5007, Scf00044.g5014, Scf00044.g5015, Scf00044.g5034, Scf00045.g5090, Scf00047.g5211, Scf00047.g5226, Scf00048.g5293, Scf00049.g5362,
Scf00049.g5406, Scf00050.g5462, Scf00050.g5479, Scf00051.g5506, Scf00051.g5551, Scf00051.g5565, Scf00053.g5696, Scf00053.g5697, Scf00054.g5722, Scf00054.g5723, Scf00054.g5735, Scf00054.g5751, Scf00055.g5807, Scf00056.g5885, Scf00057.g5957, Scf00057.g5990, Scf00059.g6086, Scf00059.g6087, Scf00060.g6163, Scf00060.g6164, Scf00060.g6186, Scf00060.g6205, Scf00062.g6334, Scf00063.g6402, Scf00063.g6414,
Scf00064.g6428, Scf00064.g6455, Scf00064.g6457, Scf00064.g6458, Scf00064.g6459, Scf00064.g6480, Scf00066.g6561, Scf00066.g6566, Scf00067.g6616, Scf00069.g6731, Scf00070.g6809, Scf00071.g6832, Scf00072.g6893, Scf00073.g6945, Scf00073.g6967, Scf00073.g6968, Scf00075.g7049, Scf00077.g7175, Scf00078.g7248, Scf00079.g7303, Scf00080.g7347, Scf00083.g7533, Scf00087.g7739, Scf00087.g7772, Scf00088.g7807,
Scf00088.g7813, Scf00088.g7817, Scf00088.g7834, Scf00089.g7857, Scf00089.g7859, Scf00090.g7947, Scf00095.g8213, Scf00095.g8228, Scf00095.g8233, Scf00096.g8247, Scf00097.g8309, Scf00097.g8316, Scf00099.g8418, Scf00102.g8585, Scf00105.g8687, Scf00106.g8752, Scf00106.g8781, Scf00107.g8803, Scf00107.g8804, Scf00110.g8965, Scf00111.g9025, Scf00114.g9144, Scf00115.g9202, Scf00116.g9235, Scf00123.g9587,
Scf00123.g9588, Scf00128.g9811, Scf00132.g9997, Scf00133.g10033, Scf00138.g10202, Scf00142.g10342, Scf00142.g10352, Scf00144.g10404, Scf00146.g10485, Scf00146.g10498, Scf00153.g10748, Scf00153.g10750, Scf00154.g10783, Scf00157.g10899, Scf00157.g10900, Scf00157.g10905, Scf00158.g10942, Scf00158.g10943, Scf00160.g11023, Scf00161.g11077, Scf00161.g11098, Scf00161.g11101, Scf00161.g11102, Scf00162.g11113, Scf00162.g11126,
Scf00162.g11127, Scf00166.g11247, Scf00170.g11407, Scf00170.g11423, Scf00171.g11447, Scf00174.g11517, Scf00178.g11615, Scf00182.g11737, Scf00183.g11766, Scf00184.g11774, Scf00188.g11915, Scf00188.g11916, Scf00193.g12094, Scf00196.g12208, Scf00197.g12224, Scf00198.g12263, Scf00202.g12391, Scf00210.g12663, Scf00211.g12707, Scf00213.g12777, Scf00216.g12874, Scf00219.g12961, Scf00222.g13053, Scf00226.g13153, Scf00228.g13212,
Scf00231.g13297, Scf00233.g13378, Scf00236.g13457, Scf00239.g13523, Scf00239.g13524, Scf00241.g13560, Scf00242.g13588, Scf00243.g13617, Scf00246.g13698, Scf00253.g13863, Scf00257.g13967, Scf00257.g13968, Scf00259.g13996, Scf00262.g14068, Scf00265.g14152, Scf00267.g14194, Scf00267.g14195, Scf00267.g14212, Scf00271.g14314, Scf00271.g14315, Scf00277.g14439, Scf00277.g14470, Scf00280.g14545, Scf00280.g14546, Scf00281.g14567,
Scf00281.g14568, Scf00282.g14596, Scf00283.g14612, Scf00288.g14722, Scf00290.g14777, Scf00300.g14991, Scf00301.g15021, Scf00301.g15022, Scf00304.g15089, Scf00305.g15121, Scf00309.g15201, Scf00314.g15300, Scf00315.g15306, Scf00319.g15385, Scf00323.g15465, Scf00325.g15514, Scf00325.g15515, Scf00330.g15612, Scf00330.g15620, Scf00332.g15655, Scf00343.g15899, Scf00349.g16005, Scf00352.g16077, Scf00357.g16184, Scf00357.g16191,
Scf00358.g16199, Scf00363.g16315, Scf00363.g16316, Scf00366.g16350, Scf00368.g16401, Scf00368.g16406, Scf00370.g16420, Scf00376.g16545, Scf00384.g16706, Scf00386.g16728, Scf00386.g16736, Scf00388.g16774, Scf00390.g16806, Scf00390.g16809, Scf00390.g16813, Scf00394.g16886, Scf00401.g17031, Scf00404.g17088, Scf00404.g17089, Scf00411.g17198, Scf00411.g17204, Scf00411.g17205, Scf00414.g17243, Scf00421.g17384, Scf00421.g17391,
Scf00421.g17392, Scf00427.g17473, Scf00433.g17586, Scf00437.g17666, Scf00440.g17722, Scf00444.g17778, Scf00446.g17829, Scf00448.g17852, Scf00452.g17902, Scf00455.g17966, Scf00460.g18058, Scf00465.g18122, Scf00465.g18124, Scf00467.g18154, Scf00475.g18279, Scf00478.g18306, Scf00479.g18325, Scf00479.g18326, Scf00480.g18336, Scf00481.g18364, Scf00482.g18376, Scf00482.g18377, Scf00485.g18441, Scf00493.g18580, Scf00494.g18585,
Scf00499.g18659, Scf00500.g18677, Scf00506.g18757, Scf00506.g18765, Scf00508.g18776, Scf00509.g18792, Scf00512.g18855, Scf00520.g18971, Scf00523.g18997, Scf00532.g19098, Scf00541.g19226, Scf00543.g19265, Scf00545.g19296, Scf00548.g19325, Scf00548.g19326, Scf00552.g19356, Scf00555.g19400, Scf00566.g19532, Scf00567.g19547, Scf00568.g19556, Scf00570.g19593, Scf00571.g19612, Scf00573.g19637, Scf00577.g19690, Scf00577.g19693,
Scf00578.g19698, Scf00584.g19763, Scf00591.g19852, Scf00591.g19858, Scf00596.g19891, Scf00598.g19919, Scf00610.g20066, Scf00611.g20076, Scf00617.g20119, Scf00628.g20230, Scf00629.g20245, Scf00641.g20360, Scf00647.g20422, Scf00648.g20443, Scf00649.g20454, Scf00651.g20477, Scf00652.g20481, Scf00654.g20502, Scf00657.g20543, Scf00658.g20552, Scf00666.g20633, Scf00668.g20644, Scf00670.g20673, Scf00670.g20677, Scf00681.g20759,
Scf00682.g20771, Scf00689.g20818, Scf00689.g20819, Scf00689.g20821, Scf00690.g20839, Scf00702.g20965, Scf00716.g21088, Scf00724.g21167, Scf00725.g21185, Scf00725.g21186, Scf00729.g21221, Scf00730.g21228, Scf00732.g21252, Scf00747.g21382, Scf00747.g21388, Scf00749.g21399, Scf00749.g21400, Scf00750.g21406, Scf00750.g21412, Scf00753.g21434, Scf00764.g21539, Scf00767.g21566, Scf00776.g21655, Scf00776.g21656, Scf00777.g21667,
Scf00780.g21685, Scf00792.g21803, Scf00806.g21920, Scf00813.g21969, Scf00815.g21981, Scf00819.g22016, Scf00835.g22117, Scf00840.g22152, Scf00845.g22207, Scf00848.g22236, Scf00924.g22751, Scf00946.g22876, Scf00951.g22906, Scf00966.g23013, Scf00984.g23115, Scf00993.g23163, Scf00998.g23182, Scf01010.g23236, Scf01010.g23237, Scf01012.g23249, Scf01019.g23285, Scf01019.g23286, Scf01019.g23287, Scf01021.g23299, Scf01025.g23331,
Scf01027.g23341, Scf01037.g23397, Scf01057.g23498, Scf01058.g23499, Scf01062.g23532, Scf01091.g23674, Scf01091.g23675, Scf01092.g23682, Scf01117.g23787, Scf01119.g23800, Scf01152.g23959, Scf01166.g24017, Scf01166.g24018, Scf01196.g24127, Scf01214.g24191, Scf01222.g24221, Scf01249.g24296, Scf01274.g24373, Scf01305.g24458, Scf01310.g24476, Scf01328.g24530, Scf01387.g24674, Scf01396.g24702, Scf01396.g24703, Scf01404.g24729,
Scf01404.g24730, Scf01438.g24818, Scf01445.g24836, Scf01469.g24883, Scf01474.g24891, Scf01552.g25049, Scf01568.g25071, Scf01573.g25078, Scf01624.g25147, Scf01744.g25300, Scf01744.g25301, Scf01763.g25328, Scf01769.g25333, Scf01773.g25337, Scf01783.g25344, Scf01809.g25372, Scf01813.g25379, Scf01816.g25383, Scf01821.g25396, Scf01858.g25426, Scf01968.g25535, Scf01994.g25554, Scf02024.g25576, Scf02084.g25630, Scf02105.g25652,
Scf02150.g25685, Scf02389.g25828, Scf02408.g25839, Scf02525.g25901, Scf02603.g25932, Scf02640.g25953, Scf02648.g25958, Scf03221.g26172, Scf04155.g26382, Scf04757.g26554, Scf04780.g26558
